Protoporphyrin-IX biosynthesis in Camelus ferus

Class: Porphyrin-containing compound metabolism. Proteins placed by automatic annotation (unreviewed entries).

Sub-pathway: 5-aminolevulinate from glycine
Step 1 of 1: 5-aminolevulinate synthase (EC 2.3.1.37). Genes: ALAS1 (A0A8B6YCH3), ALAS2 (A0A8B8SMH0)
  succinyl-CoA + glycine + H(+) = 5-aminolevulinate + CO2 + CoA [RHEA:12921]

Sub-pathway: coproporphyrinogen-III from 5-aminolevulinate
Step 1 of 4: porphobilinogen synthase (EC 4.2.1.24). Genes: ALAD (A0A8B7KGB8)
  2 5-aminolevulinate = porphobilinogen + 2 H2O + H(+) [RHEA:24064]
Step 2 of 4: hydroxymethylbilane synthase (EC 2.5.1.61). Genes: HMBS (A0A8B6Y8K8)
  4 porphobilinogen + H2O = hydroxymethylbilane + 4 NH4(+) [RHEA:13185]
Step 3 of 4: uroporphyrinogen-III synthase (EC 4.2.1.75). Genes: UROS (A0A8B7KCX0)
  hydroxymethylbilane = uroporphyrinogen III + H2O [RHEA:18965]
Step 4 of 4: uroporphyrinogen decarboxylase (EC 4.1.1.37). Genes: UROD (A0A8B6YA83)
  uroporphyrinogen III + 4 H(+) = coproporphyrinogen III + 4 CO2 [RHEA:19865]
  uroporphyrinogen I + 4 H(+) = coproporphyrinogen I + 4 CO2 [RHEA:31239]

Sub-pathway: protoporphyrinogen-IX from coproporphyrinogen-III (O2 route)
Step 1 of 1: coproporphyrinogen oxidase (EC 1.3.3.3). Genes: CPOX (A0A8B8TVH7)
  coproporphyrinogen III + O2 + 2 H(+) = protoporphyrinogen IX + 2 CO2 + 2 H2O [RHEA:18257]

Sub-pathway: protoporphyrin-IX from protoporphyrinogen-IX
Step 1 of 1: protoporphyrinogen oxidase (EC 1.3.3.4). Genes: PPOX (A0A8B7KCE2)
  protoporphyrinogen IX + 3 O2 = protoporphyrin IX + 3 H2O2 [RHEA:25576]
